A KEGG organism pathway
Organism: Acidiphilium multivorum (Prokaryotes > Bacteria > Alphaproteobacteria > Acidiphilium)
The steps and any description are KEGG's general ones. This genome's genes are matched to them by orthology.
Only part of this genome's gene assignments is listed here.

Reactions
Palmitoyl-CoA => Hexadecanoic acid. Palmitoyl-CoA + H2O <=> CoA + Hexadecanoic acid (R01274, EC 3.1.2.-). Catalysed by acyl-CoA thioesterase: ACMV_15030.

The pathway described above: Biosynthesis of unsaturated fatty acids - Acidiphilium multivorum
KEGG pathway amv01040
Class: Metabolism > Lipid metabolism
